Carbohydrate metabolism > fermentation > acetic acid biosynthesis > alcohol dehydrogenase (ADH)
Spirodela polyrhiza, MapMan bin assignment (MapMan store resource 545)

Identifier: 3.11.1.2
Parent bin: Carbohydrate metabolism > fermentation > acetic acid biosynthesis

Genes assigned to this bin (8):
- spipo9g0046300
- spipo1g0018000
- spipo4g0092200
- spipo16g0042500
- spipo4g0091700
- spipo4g0092500
- spipo4g0091800
- spipo4g0092400
